Glutathione biosynthesis in Pollutimonas nitritireducens

Class: Sulfur metabolism. Proteins placed by automatic annotation (unreviewed entries).

Sub-pathway: glutathione from L-cysteine and L-glutamate
Step 1 of 2: glutamate--cysteine ligase (EC 6.3.2.2). Genes: gshA (CR155_04465, A0A2N4UI86)
  L-cysteine + L-glutamate + ATP = gamma-L-glutamyl-L-cysteine + ADP + phosphate + H(+) [RHEA:13285]
Step 2 of 2: glutathione synthase (EC 6.3.2.3). Genes: gshB (CR155_17500, A0A2N4UC36)
  gamma-L-glutamyl-L-cysteine + glycine + ATP = glutathione + ADP + phosphate + H(+) [RHEA:13557]
